Organism: Glycine max
Source: PlantRegMap (part 1 of 2)
Method: promoter motif matches that lie in conserved elements or pass the FunTFBS conservation filter

Targets with a functional binding site (FunTFBS) (1168):
Glyma.02G116800 Glyma.05G072600 Glyma.02G099600 Glyma.08G073900 Glyma.11G145600 Glyma.20G018700 Glyma.07G108700 Glyma.18G137900 Glyma.03G070800 Glyma.11G171000 Glyma.12G038300 Glyma.16G098200 Glyma.02G054200 Glyma.03G074800 Glyma.08G202100 Glyma.01G078100 Glyma.07G163900 Glyma.07G224000 Glyma.08G053800 Glyma.04G052900 Glyma.07G052300 Glyma.04G127600 Glyma.07G217800 Glyma.16G098700 Glyma.06G243500
Glyma.13G076600 Glyma.10G080800 Glyma.17G156200 Glyma.16G218400 Glyma.07G058200 Glyma.12G105000 Glyma.08G139800 Glyma.16G082500 Glyma.05G238200 Glyma.04G121900 Glyma.10G125300 Glyma.06G220900 Glyma.10G109200 Glyma.05G075500 Glyma.04G105700 Glyma.19G071500 Glyma.08G079600 Glyma.11G090300 Glyma.14G131900 Glyma.18G176400 Glyma.05G069500 Glyma.18G062600 Glyma.18G099900 Glyma.06G150600 Glyma.04G210700
Glyma.13G175900 Glyma.04G022700 Glyma.13G013500 Glyma.01G130200 Glyma.06G150700 Glyma.03G261100 Glyma.06G285600 Glyma.01G074800 Glyma.06G177900 Glyma.18G042700 Glyma.13G068400 Glyma.02G036000 Glyma.15G198700 Glyma.09G089400 Glyma.06G118400 Glyma.16G058400 Glyma.04G166000 Glyma.07G172100 Glyma.15G243300 Glyma.05G210500 Glyma.01G156700 Glyma.10G119200 Glyma.01G081900 Glyma.07G138700 Glyma.05G107900
Glyma.13G232900 Glyma.09G142100 Glyma.12G217900 Glyma.01G068500 Glyma.06G104900 Glyma.17G194900 Glyma.04G051700 Glyma.09G194600 Glyma.02G105700 Glyma.07G227400 Glyma.07G085800 Glyma.02G030100 Glyma.18G157300 Glyma.08G362300 Glyma.03G110000 Glyma.02G197100 Glyma.13G210000 Glyma.07G021900 Glyma.09G119800 Glyma.02G215500 Glyma.19G067800 Glyma.02G160700 Glyma.11G232000 Glyma.06G239400 Glyma.13G239300
Glyma.20G166200 Glyma.15G060300 Glyma.07G221100 Glyma.14G121800 Glyma.02G032400 Glyma.02G104600 Glyma.10G188000 Glyma.08G017200 Glyma.02G155400 Glyma.04G095400 Glyma.11G010100 Glyma.01G006900 Glyma.04G085500 Glyma.15G271800 Glyma.10G078900 Glyma.06G248100 Glyma.06G026900 Glyma.19G024600 Glyma.05G187400 Glyma.07G210000 Glyma.02G131100 Glyma.19G062900 Glyma.17G187800 Glyma.06G253600 Glyma.15G209900
Glyma.19G103700 Glyma.02G049700 Glyma.14G148000 Glyma.11G144700 Glyma.U017800 Glyma.02G257900 Glyma.09G142300 Glyma.18G186900 Glyma.13G098000 Glyma.10G180400 Glyma.09G106000 Glyma.11G048800 Glyma.06G283600 Glyma.06G234500 Glyma.01G185800 Glyma.12G026500 Glyma.13G148300 Glyma.U021700 Glyma.18G136700 Glyma.13G036900 Glyma.07G123700 Glyma.18G146600 Glyma.04G191700 Glyma.06G144000 Glyma.15G050000
Glyma.16G027200 Glyma.08G192300 Glyma.05G088600 Glyma.19G237200 Glyma.07G095400 Glyma.13G027300 Glyma.02G308000 Glyma.15G211000 Glyma.20G032800 Glyma.07G159400 Glyma.04G211900 Glyma.01G132900 Glyma.19G042400 Glyma.09G204200 Glyma.09G233100 Glyma.11G061000 Glyma.15G024800 Glyma.07G121200 Glyma.13G022100 Glyma.01G113500 Glyma.13G226100 Glyma.02G155900 Glyma.07G096600 Glyma.11G121100 Glyma.01G018100
Glyma.17G086100 Glyma.13G329200 Glyma.07G221200 Glyma.04G235900 Glyma.04G217200 Glyma.19G050700 Glyma.03G034600 Glyma.06G019300 Glyma.07G156900 Glyma.08G347600 Glyma.11G014500 Glyma.04G196900 Glyma.07G019600 Glyma.08G276500 Glyma.18G103200 Glyma.04G026700 Glyma.08G287300 Glyma.09G093500 Glyma.17G083100 Glyma.12G114500 Glyma.18G288000 Glyma.01G097300 Glyma.16G103900 Glyma.04G136100 Glyma.03G227100
Glyma.12G148600 Glyma.02G203000 Glyma.03G231400 Glyma.13G320800 Glyma.20G061800 Glyma.03G169400 Glyma.04G048500 Glyma.09G155600 Glyma.02G171100 Glyma.15G241800 Glyma.11G255100 Glyma.13G163500 Glyma.17G129500 Glyma.08G355000 Glyma.09G234800 Glyma.06G044700 Glyma.17G168800 Glyma.05G104800 Glyma.01G038000 Glyma.19G153900 Glyma.05G174100 Glyma.13G283300 Glyma.04G213100 Glyma.20G104400 Glyma.10G011800
Glyma.18G201500 Glyma.10G207000 Glyma.19G107200 Glyma.01G150100 Glyma.05G131700 Glyma.20G139000 Glyma.17G160200 Glyma.11G059500 Glyma.12G219300 Glyma.13G049500 Glyma.05G105800 Glyma.19G105800 Glyma.13G219100 Glyma.06G100400 Glyma.11G082000 Glyma.02G176200 Glyma.07G115100 Glyma.02G212800 Glyma.13G364500 Glyma.20G047100 Glyma.16G010600 Glyma.04G037900 Glyma.06G251200 Glyma.18G090500 Glyma.08G130600
Glyma.06G127900 Glyma.08G216600 Glyma.14G052600 Glyma.16G057800 Glyma.18G181000 Glyma.01G117700 Glyma.08G082800 Glyma.11G001200 Glyma.06G057800 Glyma.01G154300 Glyma.07G150100 Glyma.05G186800 Glyma.03G132700 Glyma.16G055400 Glyma.02G083700 Glyma.07G147700 Glyma.15G130400 Glyma.01G061600 Glyma.14G156200 Glyma.18G156000 Glyma.03G154600 Glyma.01G243100 Glyma.06G105900 Glyma.13G266400 Glyma.19G168100
Glyma.07G232200 Glyma.02G159600 Glyma.15G259300 Glyma.15G258000 Glyma.17G254300 Glyma.18G007000 Glyma.13G212200 Glyma.08G081000 Glyma.17G083200 Glyma.11G001100 Glyma.20G110800 Glyma.08G018400 Glyma.15G080300 Glyma.02G165900 Glyma.19G004200 Glyma.19G005000 Glyma.07G144900 Glyma.09G115000 Glyma.16G186900 Glyma.06G090100 Glyma.09G081900 Glyma.10G090400 Glyma.17G168100 Glyma.13G281800 Glyma.04G198800
Glyma.04G184400 Glyma.07G212100 Glyma.13G358500 Glyma.20G115100 Glyma.17G037200 Glyma.08G286600 Glyma.04G183200 Glyma.08G077500 Glyma.02G081200 Glyma.11G075800 Glyma.03G048400 Glyma.06G108900 Glyma.09G144600 Glyma.08G280900 Glyma.17G077600 Glyma.10G113200 Glyma.17G138200 Glyma.11G256900 Glyma.11G142700 Glyma.04G167200 Glyma.13G281600 Glyma.09G031300 Glyma.02G263400 Glyma.12G098700 Glyma.20G125600
Glyma.13G024300 Glyma.10G206000 Glyma.02G300700 Glyma.11G047900 Glyma.07G241900 Glyma.19G096100 Glyma.19G065700 Glyma.08G233800 Glyma.05G081000 Glyma.09G110900 Glyma.05G109700 Glyma.19G143500 Glyma.13G019400 Glyma.01G120900 Glyma.13G242600 Glyma.05G127100 Glyma.10G109900 Glyma.08G057200 Glyma.18G070400 Glyma.06G162500 Glyma.16G114300 Glyma.10G081000 Glyma.20G179400 Glyma.13G068700 Glyma.08G064700
Glyma.20G189000 Glyma.16G201500 Glyma.09G107800 Glyma.15G081200 Glyma.20G006600 Glyma.16G103600 Glyma.04G046100 Glyma.17G156600 Glyma.08G258600 Glyma.13G318800 Glyma.01G053000 Glyma.13G020000 Glyma.12G000800 Glyma.11G229200 Glyma.13G015600 Glyma.16G067600 Glyma.11G199800 Glyma.01G138900 Glyma.14G138900 Glyma.11G214800 Glyma.03G064700 Glyma.11G248500 Glyma.08G077000 Glyma.16G192200 Glyma.18G111600
Glyma.08G166500 Glyma.13G048600 Glyma.10G177600 Glyma.10G048700 Glyma.06G074300 Glyma.20G047200 Glyma.08G213400 Glyma.19G100800 Glyma.05G176200 Glyma.06G136200 Glyma.08G157600 Glyma.13G020800 Glyma.02G172700 Glyma.10G081500 Glyma.07G191900 Glyma.12G163300 Glyma.18G076200 Glyma.17G146800 Glyma.08G152400 Glyma.03G222900 Glyma.20G081500 Glyma.07G071700 Glyma.13G258600 Glyma.09G075000 Glyma.13G365500
Glyma.09G041500 Glyma.01G120500 Glyma.17G184000 Glyma.02G206100 Glyma.18G034400 Glyma.16G101200 Glyma.03G115200 Glyma.02G027500 Glyma.04G134300 Glyma.16G133100 Glyma.09G048000 Glyma.15G159200 Glyma.05G196700 Glyma.01G009100 Glyma.11G075700 Glyma.19G036900 Glyma.06G237200 Glyma.09G089900 Glyma.08G287200 Glyma.04G135600 Glyma.03G040000 Glyma.08G149000 Glyma.16G035100 Glyma.08G308600 Glyma.10G286100
Glyma.09G083900 Glyma.10G088700 Glyma.01G009800 Glyma.19G056900 Glyma.03G145700 Glyma.07G264000 Glyma.07G113400 Glyma.04G231300 Glyma.17G189800 Glyma.15G036500 Glyma.10G174100 Glyma.13G284700 Glyma.02G198900 Glyma.04G170000 Glyma.15G226000 Glyma.05G092600 Glyma.15G024000 Glyma.16G055700 Glyma.03G010400 Glyma.15G172400 Glyma.02G155600 Glyma.17G184100 Glyma.10G038800 Glyma.14G155000 Glyma.13G252200
Glyma.04G105800 Glyma.11G174000 Glyma.04G192300 Glyma.07G058400 Glyma.08G011700 Glyma.17G006000 Glyma.09G016700 Glyma.12G231200 Glyma.03G233300 Glyma.10G059100 Glyma.20G188200 Glyma.08G001600 Glyma.06G083100 Glyma.09G158200 Glyma.19G036200 Glyma.04G213000 Glyma.03G242800 Glyma.04G080100 Glyma.18G165100 Glyma.08G313500 Glyma.09G137500 Glyma.10G245700 Glyma.09G109500 Glyma.12G182900 Glyma.11G211700
Glyma.17G079300 Glyma.19G095100 Glyma.04G142900 Glyma.01G140400 Glyma.12G072800 Glyma.12G167900 Glyma.10G111300 Glyma.09G195800 Glyma.07G253400 Glyma.13G060200 Glyma.02G205700 Glyma.09G179600 Glyma.08G215700 Glyma.17G087300 Glyma.08G216100 Glyma.01G144200 Glyma.05G191200 Glyma.05G237600 Glyma.07G219500 Glyma.06G288800 Glyma.06G118100 Glyma.09G084000 Glyma.07G211600 Glyma.07G272900 Glyma.02G168300
Glyma.16G144300 Glyma.12G002900 Glyma.01G075600 Glyma.17G169000 Glyma.09G217900 Glyma.11G098900 Glyma.01G139800 Glyma.03G226400 Glyma.04G140300 Glyma.11G230300 Glyma.17G151300 Glyma.18G190400 Glyma.18G108500 Glyma.03G044600 Glyma.17G244800 Glyma.07G224300 Glyma.15G087700 Glyma.09G283300 Glyma.10G112600 Glyma.02G001200 Glyma.07G272300 Glyma.11G255700 Glyma.12G027900 Glyma.13G031600 Glyma.02G253100
Glyma.02G050000 Glyma.15G072600 Glyma.01G070200 Glyma.14G108200 Glyma.20G035100 Glyma.20G124400 Glyma.20G072800 Glyma.02G020800 Glyma.01G001300 Glyma.07G249000 Glyma.02G102300 Glyma.17G207200 Glyma.11G128300 Glyma.19G238900 Glyma.13G239400 Glyma.02G075200 Glyma.13G209500 Glyma.13G291300 Glyma.01G224500 Glyma.06G037600 Glyma.16G128600 Glyma.20G125800 Glyma.11G151500 Glyma.13G023200 Glyma.02G160400
Glyma.13G209900 Glyma.15G009700 Glyma.13G092200 Glyma.08G322100 Glyma.18G102600 Glyma.17G016700 Glyma.14G068300 Glyma.15G094600 Glyma.20G122100 Glyma.18G215700 Glyma.12G000200 Glyma.11G244500 Glyma.09G154700 Glyma.09G167300 Glyma.16G106600 Glyma.10G100800 Glyma.04G054800 Glyma.02G073600 Glyma.10G260800 Glyma.06G135700 Glyma.02G233600 Glyma.10G114200 Glyma.19G094200 Glyma.03G013200 Glyma.01G216100
Glyma.20G104800 Glyma.17G159400 Glyma.17G117600 Glyma.06G074100 Glyma.20G200300 Glyma.09G131400 Glyma.11G172800 Glyma.05G215800 Glyma.08G056700 Glyma.20G079400 Glyma.12G181200 Glyma.03G124300 Glyma.20G054700 Glyma.09G134000 Glyma.11G005500 Glyma.10G086100 Glyma.14G168200 Glyma.15G105000 Glyma.18G046400 Glyma.15G095800 Glyma.12G222500 Glyma.04G021700 Glyma.16G084200 Glyma.15G185500 Glyma.14G141200
Glyma.01G245000 Glyma.05G118000 Glyma.10G178900 Glyma.18G218700 Glyma.13G011700 Glyma.05G020400 Glyma.08G219900 Glyma.09G052100 Glyma.05G002300 Glyma.20G226700 Glyma.15G265100 Glyma.06G230700 Glyma.19G107700 Glyma.20G043800 Glyma.12G144900 Glyma.07G024400 Glyma.15G205800 Glyma.20G066400 Glyma.20G190200 Glyma.15G154500 Glyma.12G218800 Glyma.16G205100 Glyma.17G138000 Glyma.01G136200 Glyma.16G097100
Glyma.16G006200 Glyma.18G232900 Glyma.10G196100 Glyma.15G166600 Glyma.17G080300 Glyma.U023300 Glyma.17G185800 Glyma.06G035300 Glyma.18G143200 Glyma.05G072400 Glyma.05G056000 Glyma.16G195900 Glyma.03G258200 Glyma.20G183700 Glyma.18G298200 Glyma.04G202000 Glyma.17G070400 Glyma.14G087400 Glyma.08G322300 Glyma.05G147700 Glyma.07G217500 Glyma.20G101400 Glyma.07G174900 Glyma.09G081600 Glyma.15G110700
Glyma.07G170400 Glyma.02G167900 Glyma.07G029800 Glyma.05G091000 Glyma.04G109500 Glyma.02G075600 Glyma.02G310700 Glyma.01G009400 Glyma.19G070800 Glyma.07G208400 Glyma.16G112300 Glyma.11G159000 Glyma.08G317600 Glyma.11G155900 Glyma.16G078700 Glyma.05G115100 Glyma.12G135700 Glyma.01G235700 Glyma.10G156400 Glyma.19G224100 Glyma.13G012900 Glyma.13G285000 Glyma.11G122400 Glyma.19G099800 Glyma.13G148400
Glyma.19G045600 Glyma.01G208500 Glyma.20G223300 Glyma.10G133400 Glyma.08G049500 Glyma.18G172500 Glyma.11G171200 Glyma.19G247200 Glyma.16G143300 Glyma.17G120800 Glyma.18G125400 Glyma.15G003800 Glyma.18G115400 Glyma.20G211200 Glyma.06G305900 Glyma.06G197300 Glyma.11G205300 Glyma.12G024900 Glyma.05G035900 Glyma.04G252700 Glyma.16G155000 Glyma.11G148800 Glyma.17G016900 Glyma.19G204200 Glyma.09G177800
Glyma.03G108200 Glyma.01G090100 Glyma.13G011600 Glyma.13G013700 Glyma.12G058900 Glyma.10G066800 Glyma.20G042800 Glyma.14G177000 Glyma.10G261800 Glyma.16G072200 Glyma.14G132200 Glyma.09G169600 Glyma.12G027800 Glyma.20G051800 Glyma.15G171500 Glyma.03G081400 Glyma.11G016200 Glyma.09G284300 Glyma.12G130900 Glyma.14G081100 Glyma.19G231900 Glyma.11G004400 Glyma.09G004600 Glyma.01G122300 Glyma.02G103400
Glyma.20G014100 Glyma.11G165500 Glyma.03G238900 Glyma.15G108600 Glyma.12G038600 Glyma.18G118300 Glyma.15G228700 Glyma.11G213000 Glyma.19G041200 Glyma.20G212600 Glyma.08G131300 Glyma.U015600 Glyma.16G125800 Glyma.05G134900 Glyma.11G044500 Glyma.18G098200 Glyma.14G028500 Glyma.01G140500 Glyma.18G198200 Glyma.13G335600 Glyma.04G050700 Glyma.11G139000 Glyma.18G133000 Glyma.02G138900 Glyma.13G125200
Glyma.04G219600 Glyma.07G049600 Glyma.01G018600 Glyma.13G255900 Glyma.16G018400 Glyma.14G124500 Glyma.13G267100 Glyma.16G028800 Glyma.01G067000 Glyma.07G229300 Glyma.12G097000 Glyma.13G256700 Glyma.11G084800 Glyma.13G103800 Glyma.06G318000 Glyma.08G058800 Glyma.16G084800 Glyma.14G062800 Glyma.11G209200 Glyma.06G246000 Glyma.03G043300 Glyma.14G115100 Glyma.17G165900 Glyma.06G244900 Glyma.14G137300
Glyma.15G256800 Glyma.13G254400 Glyma.10G271100 Glyma.16G144600 Glyma.07G231700 Glyma.03G200500 Glyma.11G178200 Glyma.04G091400 Glyma.14G135600 Glyma.11G184600 Glyma.04G095700 Glyma.02G123100 Glyma.09G085200 Glyma.14G138500 Glyma.16G134400 Glyma.11G074800 Glyma.12G188000 Glyma.13G103700 Glyma.14G012200 Glyma.07G090100 Glyma.03G031900 Glyma.08G213600 Glyma.04G065500 Glyma.02G302000 Glyma.19G081000
Glyma.12G239300 Glyma.10G060400 Glyma.20G064800 Glyma.01G037300 Glyma.10G027000 Glyma.13G286900 Glyma.08G291400 Glyma.08G117100 Glyma.12G092000 Glyma.16G116800 Glyma.13G329300 Glyma.03G196600 Glyma.07G217400 Glyma.02G139600 Glyma.09G095400 Glyma.04G062800 Glyma.09G143900 Glyma.09G177500 Glyma.11G152300 Glyma.08G269700 Glyma.12G005200 Glyma.20G162400 Glyma.11G182200 Glyma.02G156700 Glyma.15G196800
Glyma.01G070000 Glyma.03G246100 Glyma.05G078200 Glyma.12G190500 Glyma.14G035200 Glyma.05G115700 Glyma.05G000400 Glyma.04G135900 Glyma.09G035300 Glyma.05G117200 Glyma.15G207800 Glyma.06G311100 Glyma.18G107200 Glyma.13G331800 Glyma.12G163400 Glyma.06G283200 Glyma.05G031200 Glyma.18G007100 Glyma.20G206600 Glyma.20G228100 Glyma.18G240200 Glyma.14G013400 Glyma.07G227300 Glyma.04G108300 Glyma.19G082500
Glyma.09G097700 Glyma.07G140900 Glyma.07G005300 Glyma.06G189700 Glyma.18G257400 Glyma.20G048400 Glyma.13G277300 Glyma.08G344200 Glyma.10G240200 Glyma.17G139600 Glyma.03G261800 Glyma.03G260500 Glyma.14G080600 Glyma.03G060700 Glyma.08G271200 Glyma.09G009600 Glyma.06G035100 Glyma.05G160000 Glyma.05G069800 Glyma.01G083200 Glyma.01G123300 Glyma.04G210000 Glyma.20G055500 Glyma.06G191200 Glyma.19G206800
Glyma.16G140600 Glyma.16G179800 Glyma.18G189100 Glyma.03G093500 Glyma.05G247000 Glyma.19G251900 Glyma.16G041300 Glyma.14G025000 Glyma.15G098800 Glyma.02G051800 Glyma.05G225500 Glyma.03G005900 Glyma.08G260300 Glyma.10G062400 Glyma.15G079700 Glyma.02G085000 Glyma.03G014100 Glyma.08G154100 Glyma.15G097800 Glyma.10G125500 Glyma.06G046900 Glyma.03G055600 Glyma.19G227100 Glyma.03G059300 Glyma.03G020700
Glyma.20G055900 Glyma.16G162500 Glyma.06G122900 Glyma.18G099800 Glyma.09G110800 Glyma.04G138000 Glyma.18G131500 Glyma.09G080500 Glyma.05G031500 Glyma.02G089400 Glyma.07G271600 Glyma.11G105100 Glyma.11G076100 Glyma.16G121200 Glyma.12G047300 Glyma.10G211600 Glyma.17G161700 Glyma.16G103300 Glyma.17G255700 Glyma.16G093300 Glyma.17G124500 Glyma.05G197200 Glyma.15G164000 Glyma.07G219100 Glyma.09G147600
Glyma.03G238500 Glyma.01G130600 Glyma.02G011600 Glyma.18G198100 Glyma.12G144700 Glyma.14G129500 Glyma.08G084600 Glyma.15G255500 Glyma.06G324100 Glyma.19G103900 Glyma.13G146300 Glyma.09G169000 Glyma.09G088700 Glyma.18G166500 Glyma.20G189500 Glyma.20G072200 Glyma.15G120500 Glyma.05G127000 Glyma.11G012600 Glyma.16G070000 Glyma.12G182000 Glyma.12G214700 Glyma.09G009200 Glyma.06G067100 Glyma.19G104200
Glyma.15G229300 Glyma.02G073700 Glyma.12G015600 Glyma.16G086200 Glyma.17G105200 Glyma.15G225100 Glyma.03G083600 Glyma.02G152000 Glyma.18G077400 Glyma.12G075200 Glyma.05G166100 Glyma.20G088200 Glyma.18G216400 Glyma.17G092600 Glyma.08G306600 Glyma.02G061800 Glyma.18G138100 Glyma.01G021600 Glyma.19G161800 Glyma.06G269700 Glyma.01G182700 Glyma.06G132000 Glyma.09G006300 Glyma.05G100300 Glyma.05G122500
Glyma.08G043700 Glyma.09G207400 Glyma.03G080400 Glyma.20G041000 Glyma.03G239300 Glyma.01G184500 Glyma.17G135800 Glyma.04G244600 Glyma.16G164000 Glyma.08G337400 Glyma.10G068600 Glyma.20G028100 Glyma.18G185600 Glyma.20G123700 Glyma.09G166700 Glyma.05G198600 Glyma.01G062700 Glyma.13G150400 Glyma.06G189500 Glyma.06G254200 Glyma.20G243600 Glyma.04G015400 Glyma.17G182600 Glyma.11G232800 Glyma.18G133200
Glyma.15G163800 Glyma.12G165500 Glyma.13G033100 Glyma.17G240700 Glyma.14G175900 Glyma.19G049000 Glyma.10G165900 Glyma.17G046500 Glyma.17G143700 Glyma.13G195600 Glyma.08G040600 Glyma.18G104500 Glyma.02G279400 Glyma.11G158400 Glyma.05G132800 Glyma.08G179700 Glyma.16G067100 Glyma.07G091000 Glyma.18G064300 Glyma.15G194800 Glyma.13G197900 Glyma.04G219700 Glyma.02G085700 Glyma.02G125300 Glyma.04G255300
Glyma.16G133900 Glyma.03G048000 Glyma.17G129600 Glyma.20G130300 Glyma.08G256700 Glyma.07G029300 Glyma.06G012300 Glyma.20G060500 Glyma.14G193600 Glyma.10G213600 Glyma.02G273600 Glyma.10G270200 Glyma.19G094100 Glyma.09G168300 Glyma.20G097300 Glyma.20G079200 Glyma.08G052600 Glyma.07G176100 Glyma.18G202100 Glyma.18G187000 Glyma.17G059300 Glyma.10G054300 Glyma.09G094300 Glyma.03G140400 Glyma.07G264400
Glyma.01G242600 Glyma.12G160200 Glyma.15G173800 Glyma.08G317300 Glyma.12G141800 Glyma.01G219700 Glyma.07G106000 Glyma.06G087100 Glyma.02G190400 Glyma.08G238300 Glyma.18G147500 Glyma.08G202700 Glyma.16G036200 Glyma.13G067700 Glyma.12G006600 Glyma.07G082600 Glyma.04G016400 Glyma.11G138200 Glyma.17G147100 Glyma.05G010200 Glyma.14G074900 Glyma.14G054500 Glyma.03G141300 Glyma.05G099400 Glyma.05G159500
Glyma.19G130900 Glyma.01G123000 Glyma.07G087700 Glyma.08G276800 Glyma.20G145700 Glyma.07G042200 Glyma.16G097400 Glyma.18G124400 Glyma.10G295900 Glyma.17G198900 Glyma.08G335400 Glyma.16G097500 Glyma.20G055600 Glyma.12G238600 Glyma.13G312200 Glyma.16G165800 Glyma.01G096600 Glyma.20G170400 Glyma.18G294600 Glyma.17G163600 Glyma.15G149600 Glyma.12G127800 Glyma.14G124000 Glyma.04G137400 Glyma.10G048100
Glyma.20G189400 Glyma.02G215300 Glyma.06G163600 Glyma.03G118400 Glyma.19G040400 Glyma.16G104700 Glyma.19G099700 Glyma.13G011500 Glyma.01G035700 Glyma.01G200300 Glyma.05G077800 Glyma.13G206100 Glyma.01G082200 Glyma.01G113900 Glyma.10G225100 Glyma.05G242000 Glyma.07G135700 Glyma.15G095700 Glyma.10G015400 Glyma.18G176000 Glyma.18G104200 Glyma.06G027700 Glyma.19G205500 Glyma.13G020900 Glyma.03G083000
Glyma.10G288500 Glyma.11G077300 Glyma.11G164500 Glyma.12G117500 Glyma.08G341600 Glyma.04G108400 Glyma.08G224700 Glyma.08G019700 Glyma.03G174400 Glyma.18G217300 Glyma.08G139100 Glyma.17G187900 Glyma.15G189600 Glyma.18G140000 Glyma.17G246100 Glyma.13G046200 Glyma.02G174600 Glyma.14G201100 Glyma.05G218000 Glyma.10G112700 Glyma.10G108700 Glyma.01G016000 Glyma.09G087000 Glyma.06G043800 Glyma.11G133000
Glyma.01G018400 Glyma.08G004600 Glyma.10G123200 Glyma.18G246600 Glyma.10G284400 Glyma.05G122400 Glyma.19G018000 Glyma.03G073700 Glyma.03G065500 Glyma.08G150300 Glyma.07G145500 Glyma.08G090500 Glyma.03G004700 Glyma.02G067000 Glyma.08G215800 Glyma.16G042700 Glyma.20G089700 Glyma.12G221300

Targets with a motif in a conserved element (2083):
Glyma.01G004400 Glyma.01G007100 Glyma.01G009300 Glyma.01G012300 Glyma.01G014200 Glyma.01G014700 Glyma.01G017300 Glyma.01G019000 Glyma.01G022000 Glyma.01G023400 Glyma.01G025100 Glyma.01G026800 Glyma.01G031200 Glyma.01G034200 Glyma.01G035000 Glyma.01G038800 Glyma.01G041600 Glyma.01G043900 Glyma.01G045100 Glyma.01G046400 Glyma.01G047300 Glyma.01G049700 Glyma.01G052800 Glyma.01G054900 Glyma.01G056900
Glyma.01G059300 Glyma.01G061300 Glyma.01G063100 Glyma.01G069200 Glyma.01G071300 Glyma.01G072500 Glyma.01G073400 Glyma.01G079700 Glyma.01G082400 Glyma.01G086700 Glyma.01G088500 Glyma.01G089500 Glyma.01G092700 Glyma.01G106000 Glyma.01G115000 Glyma.01G116100 Glyma.01G116400 Glyma.01G123900 Glyma.01G134100 Glyma.01G143200 Glyma.01G147900 Glyma.01G150700 Glyma.01G158300 Glyma.01G160500 Glyma.01G160800
Glyma.01G167800 Glyma.01G170100 Glyma.01G172400 Glyma.01G186300 Glyma.01G190600 Glyma.01G190900 Glyma.01G192900 Glyma.01G201200 Glyma.01G204000 Glyma.01G205600 Glyma.01G212300 Glyma.01G213000 Glyma.01G213300 Glyma.01G213500 Glyma.01G213800 Glyma.01G214900 Glyma.01G216400 Glyma.01G219300 Glyma.01G225600 Glyma.01G226400 Glyma.01G227700 Glyma.01G228300 Glyma.01G228400 Glyma.01G240200 Glyma.01G243600
Glyma.01G244700 Glyma.01G245400 Glyma.02G001600 Glyma.02G003700 Glyma.02G004000 Glyma.02G004300 Glyma.02G005300 Glyma.02G006400 Glyma.02G007500 Glyma.02G008200 Glyma.02G009000 Glyma.02G011200 Glyma.02G011300 Glyma.02G019200 Glyma.02G022100 Glyma.02G025900 Glyma.02G031000 Glyma.02G034200 Glyma.02G034600 Glyma.02G035100 Glyma.02G037700 Glyma.02G039700 Glyma.02G042400 Glyma.02G044300 Glyma.02G045000
Glyma.02G048700 Glyma.02G049000 Glyma.02G050800 Glyma.02G053600 Glyma.02G053900 Glyma.02G054800 Glyma.02G055100 Glyma.02G056500 Glyma.02G056800 Glyma.02G057600 Glyma.02G058500 Glyma.02G058700 Glyma.02G060100 Glyma.02G062300 Glyma.02G066100 Glyma.02G069100 Glyma.02G072000 Glyma.02G080000 Glyma.02G080400 Glyma.02G085300 Glyma.02G086200 Glyma.02G087500 Glyma.02G091700 Glyma.02G093200 Glyma.02G098800
Glyma.02G103900 Glyma.02G106400 Glyma.02G107000 Glyma.02G107300 Glyma.02G109500 Glyma.02G113400 Glyma.02G115400 Glyma.02G115700 Glyma.02G116100 Glyma.02G117600 Glyma.02G117700 Glyma.02G117900 Glyma.02G118100 Glyma.02G118200 Glyma.02G118400 Glyma.02G122100 Glyma.02G128000 Glyma.02G129000 Glyma.02G130700 Glyma.02G130900 Glyma.02G132400 Glyma.02G132600 Glyma.02G133400 Glyma.02G137700 Glyma.02G137800
Glyma.02G140200 Glyma.02G141300 Glyma.02G142100 Glyma.02G144400 Glyma.02G144900 Glyma.02G146600 Glyma.02G149500 Glyma.02G151100 Glyma.02G152500 Glyma.02G154400 Glyma.02G156900 Glyma.02G157000 Glyma.02G165400 Glyma.02G166600 Glyma.02G170100 Glyma.02G179000 Glyma.02G181600 Glyma.02G182300 Glyma.02G183100 Glyma.02G186900 Glyma.02G187300 Glyma.02G190100 Glyma.02G195900 Glyma.02G199400 Glyma.02G203400
Glyma.02G204000 Glyma.02G205400 Glyma.02G205800 Glyma.02G208200 Glyma.02G208400 Glyma.02G212300 Glyma.02G213800 Glyma.02G214200 Glyma.02G214700 Glyma.02G215400 Glyma.02G215800 Glyma.02G216100 Glyma.02G218900 Glyma.02G219300 Glyma.02G224400 Glyma.02G225100 Glyma.02G228800 Glyma.02G233700 Glyma.02G235200 Glyma.02G241100 Glyma.02G242400 Glyma.02G242800 Glyma.02G243000 Glyma.02G244600 Glyma.02G246400
Glyma.02G248600 Glyma.02G250200 Glyma.02G254900 Glyma.02G255600 Glyma.02G257400 Glyma.02G266300 Glyma.02G267000 Glyma.02G271300 Glyma.02G272900 Glyma.02G278300 Glyma.02G287600 Glyma.02G294400 Glyma.02G297800 Glyma.02G305000 Glyma.02G305500 Glyma.02G306800 Glyma.02G309100 Glyma.02G312200 Glyma.03G001700 Glyma.03G002400 Glyma.03G003800 Glyma.03G007500 Glyma.03G009200 Glyma.03G011400 Glyma.03G012600
Glyma.03G018900 Glyma.03G019700 Glyma.03G022500 Glyma.03G028900 Glyma.03G029500 Glyma.03G030200 Glyma.03G033700 Glyma.03G039900 Glyma.03G041500 Glyma.03G041600 Glyma.03G049500 Glyma.03G051900 Glyma.03G055100 Glyma.03G055400 Glyma.03G057200 Glyma.03G060300 Glyma.03G061700 Glyma.03G061900 Glyma.03G062100 Glyma.03G062400 Glyma.03G062500 Glyma.03G063000 Glyma.03G063100 Glyma.03G063200 Glyma.03G064200
Glyma.03G065300 Glyma.03G065800 Glyma.03G067400 Glyma.03G082000 Glyma.03G084300 Glyma.03G089800 Glyma.03G096800 Glyma.03G097000 Glyma.03G103000 Glyma.03G105000 Glyma.03G105800 Glyma.03G106200 Glyma.03G109700 Glyma.03G113900 Glyma.03G118200 Glyma.03G119000 Glyma.03G120400 Glyma.03G120800 Glyma.03G129600 Glyma.03G133800 Glyma.03G134500 Glyma.03G135700 Glyma.03G136200 Glyma.03G138600 Glyma.03G140000
Glyma.03G142500 Glyma.03G146900 Glyma.03G150300 Glyma.03G156500 Glyma.03G157600 Glyma.03G161700 Glyma.03G161900 Glyma.03G162800 Glyma.03G167000 Glyma.03G175300 Glyma.03G177900 Glyma.03G186500 Glyma.03G190400 Glyma.03G194000 Glyma.03G195500 Glyma.03G195800 Glyma.03G195900 Glyma.03G198200 Glyma.03G198900 Glyma.03G200200 Glyma.03G201800 Glyma.03G201900 Glyma.03G202700 Glyma.03G209400 Glyma.03G212900
Glyma.03G213400 Glyma.03G214200 Glyma.03G220100 Glyma.03G220500 Glyma.03G220600 Glyma.03G222100 Glyma.03G225800 Glyma.03G227900 Glyma.03G234800 Glyma.03G236600 Glyma.03G238000 Glyma.03G242600 Glyma.03G243500 Glyma.03G245000 Glyma.03G249500 Glyma.03G250100 Glyma.03G254400 Glyma.03G258600 Glyma.03G259000 Glyma.03G262400 Glyma.03G263100 Glyma.04G001600 Glyma.04G001700 Glyma.04G008100 Glyma.04G008500
Glyma.04G010500 Glyma.04G015700 Glyma.04G017000 Glyma.04G021900 Glyma.04G023600 Glyma.04G024800 Glyma.04G025200 Glyma.04G025500 Glyma.04G025600 Glyma.04G028700 Glyma.04G029300 Glyma.04G031300 Glyma.04G035200 Glyma.04G036700 Glyma.04G038300 Glyma.04G038400 Glyma.04G038500 Glyma.04G041800 Glyma.04G041900 Glyma.04G043700 Glyma.04G045600 Glyma.04G048100 Glyma.04G050500 Glyma.04G053100 Glyma.04G053900
Glyma.04G057100 Glyma.04G061400 Glyma.04G066400 Glyma.04G066600 Glyma.04G075500 Glyma.04G078500 Glyma.04G081900 Glyma.04G083300 Glyma.04G084700 Glyma.04G087300 Glyma.04G089100 Glyma.04G089200 Glyma.04G091100 Glyma.04G093300 Glyma.04G095800 Glyma.04G098700 Glyma.04G100800 Glyma.04G101000 Glyma.04G108600 Glyma.04G112400 Glyma.04G113600 Glyma.04G114300 Glyma.04G120400 Glyma.04G120900 Glyma.04G126000
Glyma.04G131800 Glyma.04G132000 Glyma.04G138500 Glyma.04G140400 Glyma.04G143700 Glyma.04G144300 Glyma.04G146400 Glyma.04G148000 Glyma.04G151100 Glyma.04G158600 Glyma.04G165300 Glyma.04G168900 Glyma.04G170600 Glyma.04G171100 Glyma.04G173100 Glyma.04G174500 Glyma.04G178600 Glyma.04G179400 Glyma.04G183300 Glyma.04G184700 Glyma.04G190600 Glyma.04G194900 Glyma.04G195500 Glyma.04G199300 Glyma.04G200100
Glyma.04G203700 Glyma.04G204600 Glyma.04G206200 Glyma.04G206800 Glyma.04G208300 Glyma.04G210200 Glyma.04G214400 Glyma.04G216100 Glyma.04G216200 Glyma.04G217300 Glyma.04G217700 Glyma.04G223400 Glyma.04G227700 Glyma.04G236500 Glyma.04G236800 Glyma.04G241100 Glyma.04G246000 Glyma.04G253700 Glyma.04G254400 Glyma.05G001300 Glyma.05G002400 Glyma.05G006300 Glyma.05G007400 Glyma.05G009000 Glyma.05G010900
Glyma.05G013800 Glyma.05G020000 Glyma.05G021300 Glyma.05G031000 Glyma.05G032400 Glyma.05G032500 Glyma.05G036000 Glyma.05G038000 Glyma.05G043500 Glyma.05G053300 Glyma.05G059200 Glyma.05G059900 Glyma.05G060600 Glyma.05G061900 Glyma.05G064500 Glyma.05G081300 Glyma.05G081400 Glyma.05G083200 Glyma.05G084500 Glyma.05G088400 Glyma.05G095000 Glyma.05G095300 Glyma.05G095500 Glyma.05G095900 Glyma.05G096600
Glyma.05G097600 Glyma.05G098000 Glyma.05G098800 Glyma.05G098900 Glyma.05G099300 Glyma.05G100200 Glyma.05G103300 Glyma.05G103500 Glyma.05G105400 Glyma.05G108200 Glyma.05G108900 Glyma.05G113300 Glyma.05G113600 Glyma.05G113900 Glyma.05G114400 Glyma.05G116600 Glyma.05G117300 Glyma.05G127500 Glyma.05G134000 Glyma.05G139700 Glyma.05G141100 Glyma.05G150200 Glyma.05G153300 Glyma.05G155300 Glyma.05G156200

Regulon: Glyma.06G068800 targets
